EMBL GEMs Robiginitalea biformata HTCC2501: Cofactor and Prosthetic Group Biosynthesis
Organism: Robiginitalea biformata HTCC2501
104 reactions and 92 genes.
The model file names no subsystems; reactions are grouped by the subsystem or pathway that their identifiers have in BiGG, VMH, KEGG or MetaCyc, so a group may be only a fragment of its pathway.

- Chorismate + L-Glutamine => 4-amino-4-deoxychorismate + L-Glutamate in the cytosol. 4-amino-4-deoxychorismate synthase (EC 2.6.1.85), encoded by WP_015754828.1 or (WP_015754828.1 and WP_015755634.1).
- 4-amino-4-deoxychorismate => 4-Aminobenzoate + H+ + Pyruvate in the cytosol. 4-aminobenzoate synthase (EC 4.1.3.38), encoded by WP_015754690.1 or WP_015754828.1 or WP_015755185.1.
- 4-Aminobenzoate + 6-hydroxymethyl-dihydropterin pyrophosphate => Dihydropteroate + Diphosphate in the cytosol. Dihydropteroate synthase (EC 2.5.1.15), encoded by WP_015754090.1.
- ATP + Dihydropteroate + L-Glutamate => ADP + 7,8-Dihydrofolate + H+ + Phosphate in the cytosol. Dihydrofolate synthase (EC 6.3.2.17), encoded by WP_015753862.1 or WP_015754090.1.
- 7,8-Dihydrofolate + H+ + NADPH <=> NADP+ + 5,6,7,8-Tetrahydrofolate in the cytosol. Dihydrofolate reductase (EC 1.5.1.3), encoded by WP_015755843.1.
- Glyceraldehyde 3-phosphate + H+ + Pyruvate => CO2 + 1-deoxy-D-xylulose 5-phosphate in the cytosol. 1-deoxy-D-xylulose 5-phosphate synthase (EC 2.2.1.7), encoded by WP_015753111.1.
- 1-deoxy-D-xylulose 5-phosphate + NAD+ + O-Phospho-4-hydroxy-L-threonine => CO2 + H+ + 2 H2O + NADH + Pyridoxine 5'-phosphate + Phosphate in the cytosol. Pyridoxine 5'-phosphate synthase, encoded by WP_015753454.1 or (WP_015753454.1 and WP_015755852.1).
- O2 + Pyridoxine 5'-phosphate => Hydrogen peroxide + Pyridoxal 5'-phosphate in the cytosol. Pyridoxine 5'-phosphate oxidase (EC 1.4.3.5), encoded by WP_015754522.1 or WP_015754556.1.
- D-Alanine + Pyridoxal 5'-phosphate => Pyridoxamine 5'-phosphate + Pyruvate in the cytosol. D-alanine transaminase, encoded by WP_041327830.1.
- H2O + Pyridoxamine 5'-phosphate => Phosphate + Pyridoxamine in the cytosol. Hypothetical enyme (EC 3.1.3.74), no gene assigned.
- H2O + O2 + Pyridoxamine 5'-phosphate => Hydrogen peroxide + Ammonium + Pyridoxal 5'-phosphate in the cytosol. Pyridoxamine 5'-phosphate oxidase (EC 1.4.3.5), encoded by WP_015754522.1 or WP_015754556.1.
- L-Alanine + Pyridoxal 5'-phosphate => Pyridoxamine 5'-phosphate + Pyruvate in the cytosol. Alanine transaminase, encoded by WP_041327830.1.
- ATP + L-Cysteine + L-Glutamate => ADP + Gamma-L-Glutamyl-L-cysteine + H+ + Phosphate in the cytosol. Gamma-glutamylcysteine synthetase (EC 6.3.2.2), no gene assigned.
- ATP + Gamma-L-Glutamyl-L-cysteine + Glycine => ADP + Reduced glutathione + H+ + Phosphate in the cytosol. Glutathione synthetase (EC 6.3.2.3), encoded by WP_083760718.1.
- Oxidized glutathione + H+ + NADPH <=> 2 Reduced glutathione + NADP+ in the cytosol. Glutathione oxidoreductase (EC 1.8.1.7), encoded by WP_015752963.1.
- ATP + L-Glutamate + TRNA (Glu) => AMP + L-Glutamyl-tRNA(Glu) + Diphosphate in the cytosol. Glutamyl-tRNA synthetase (EC 6.1.1.24), encoded by WP_015753351.1.
- L-Glutamyl-tRNA(Glu) + H+ + NADPH => L-Glutamate 1-semialdehyde + NADP+ + TRNA (Glu) in the cytosol. Glutamyl-tRNA reductase (EC 1.2.1.70), encoded by WP_015753189.1.
- L-Glutamate 1-semialdehyde <=> 5-Amino-4-oxopentanoate in the cytosol. Glutamate-1-semialdehyde aminotransferase (EC 5.4.3.8), encoded by WP_015753835.1.
- 2 5-Amino-4-oxopentanoate => H+ + 2 H2O + Porphobilinogen in the cytosol. Porphobilinogen synthase (EC 4.2.1.24), encoded by WP_015753183.1.
- H2O + 4 Porphobilinogen => Hydroxymethylbilane + 4 Ammonium in the cytosol. Hydroxymethylbilane synthase (EC 4.3.1.8), encoded by WP_015753188.1.
- Hydroxymethylbilane => H2O + Uroporphyrinogen III in the cytosol. Uroporphyrinogen-III synthase (EC 4.2.1.75), no gene assigned.
- 2 S-Adenosyl-L-methionine + Uroporphyrinogen III => 2 S-Adenosyl-L-homocysteine + Dihydrosirohydrochlorin + H+ in the cytosol. Uroporphyrinogen methyltransferase (EC 2.1.1.107), encoded by WP_015755818.1 or WP_015755819.1.
- Dihydrosirohydrochlorin + NAD+ => H+ + NADH + Sirohydrochlorin in the cytosol. Sirohydrochlorin dehydrogenase (NAD) (EC 1.3.1.76), encoded by WP_015755818.1 or WP_015755819.1.
- Fe2+ + Sirohydrochlorin => 3 H+ + Siroheme in the cytosol. Sirohydrochlorin ferrochelatase (EC 4.99.1.4), encoded by WP_015755818.1 or WP_015755819.1.
- 4 H+ + Uroporphyrinogen III => 4 CO2 + Coproporphyrinogen III in the cytosol. Uroporphyrinogen decarboxylase (uroporphyrinogen III) (EC 4.1.1.37), encoded by WP_015753186.1.
- Coproporphyrinogen III + 2 H+ + O2 => 2 CO2 + 2 H2O + Protoporphyrinogen IX in the cytosol. Coproporphyrinogen oxidase (O2 required) (EC 1.3.3.3), encoded by WP_012813738.1 or WP_015753185.1.
- 1.5 O2 + Protoporphyrinogen IX => 3 H2O + Protoporphyrin in the cytosol. Protoporphyrinogen oxidase (aerobic) (EC 1.3.3.4), encoded by WP_015753161.1 or WP_015755174.1.
- Fe2+ + Protoporphyrin => 2 H+ + Protoheme in the cytosol. Ferrochelatase (EC 4.99.1.1), encoded by WP_015753194.1.
- 2 S-Adenosyl-L-methionine + Coproporphyrinogen III => 2 CO2 + 2 5'-Deoxyadenosine + 2 L-Methionine + Protoporphyrinogen IX in the cytosol. Oxygen Independent coproporphyrinogen-III oxidase (EC 1.3.99.22), encoded by WP_012813762.1.
- 5'-Deoxyadenosine + H2O => 5'-deoxyribose + Adenine in the cytosol. 5'-deoxyadenosine nuclosidase, no gene assigned.
- L-Glutamate + 2-Oxo-3-hydroxy-4-phosphobutanoate <=> 2-Oxoglutarate + O-Phospho-4-hydroxy-L-threonine in the cytosol. O-Phospho-4-hydroxy-L-threonine:2-oxoglutarate aminotransferase (EC 2.6.1.52), no gene assigned.
- 2-Oxoglutarate + H+ + Thiamine diphosphate => CO2 + Succinate semialdehyde-thiamin diphosphate anion in the cytosol. 2-oxoglutarate decarboxylase (EC 4.1.1.71), no gene assigned.
- Isochorismate + Succinate semialdehyde-thiamin diphosphate anion => 2-Succinyl-6-hydroxy-2,4-cyclohexadiene-1-carboxylate + Pyruvate + Thiamine diphosphate in the cytosol. 2-succinyl-6-hydroxy-2,4-cyclohexadiene 1-carboxylate synthase, encoded by WP_015755109.1.
- 2-Succinyl-6-hydroxy-2,4-cyclohexadiene-1-carboxylate => H2O + O-Succinylbenzoate in the cytosol. O-succinylbenzoate-CoA synthase (EC 4.2.1.113), encoded by WP_015755100.1.
- ATP + CoA + O-Succinylbenzoate => AMP + Diphosphate + O-Succinylbenzoyl-CoA in the cytosol. O-succinylbenzoate-CoA ligase (EC 6.2.1.26), encoded by WP_015755098.1.
- O-Succinylbenzoyl-CoA => CoA + 1,4-Dihydroxy-2-naphthoate in the cytosol. Naphthoate synthase (EC 4.1.3.36), encoded by WP_015754959.1.
- 1,4-Dihydroxy-2-naphthoate + All-trans-Octaprenyl diphosphate => 2-Demethylmenaquinone 8 + CO2 + H+ + Diphosphate in the cytosol. 1,4-dihydroxy-2-naphthoate octaprenyltransferase, encoded by WP_015755105.1.
- 2-Demethylmenaquinone 8 + S-Adenosyl-L-methionine => S-Adenosyl-L-homocysteine + H+ + Menaquinone 8 in the cytosol. S-adenosylmethione:2-demethylmenaquinone methyltransferase, encoded by WP_015753735.1.
- 1,4-Dihydroxy-2-naphthoate + H+ + All-trans-Octaprenyl diphosphate => 2-Demethylmenaquinol 8 + CO2 + Diphosphate in the cytosol. 1,4-dihydroxy-2-naphthoate octaprenyltransferase (EC 2.5.1.74), encoded by WP_015755105.1.
- 2-Demethylmenaquinol 8 + S-Adenosyl-L-methionine => S-Adenosyl-L-homocysteine + H+ + Menaquinol 8 in the cytosol. S-adenosylmethione:2-demthylmenaquinole methyltransferase (menaquinone 8) (EC 2.1.1.163), encoded by WP_015753735.1 or WP_015755732.1 or WP_041327320.1.
- H2O + O-Phospho-4-hydroxy-L-threonine => 4-Hydroxy-L-threonine + Phosphate in the cytosol. 4-Hydroxy-L-threonine synthase (EC 4.2.3.1), encoded by WP_015754553.1.
- 4-Hydroxy-L-threonine + ATP => ADP + H+ + O-Phospho-4-hydroxy-L-threonine in the cytosol. 4-Hydroxy-L-threonine kinase (EC 2.7.1), no gene assigned.
- L-Aspartate + H+ => Beta-Alanine + CO2 in the cytosol. Aspartate 1-decarboxylase (EC 4.1.1.15), encoded by WP_015753577.1 or WP_015755284.1.
- Beta-Alanine + ATP + (R)-Pantoate => AMP + H+ + (R)-Pantothenate + Diphosphate in the cytosol. Pantothenate synthase (EC 6.3.2.1), encoded by WP_015753578.1.
- ATP + (R)-Pantothenate => D-4'-Phosphopantothenate + ADP + H+ in the cytosol. Pantothenate kinase (EC 2.7.1.33), encoded by WP_015753748.1 or WP_015755514.1.
- L-Cysteine + Dethiobiotin => L-Alanine + Biotin + 2 H+ in the cytosol. Biotin synthase (ala-L producing), encoded by WP_015753592.1.
- Dethiobiotin + 2 Sulfur <=> Biotin + Hydrogen sulfide in the cytosol. Biotin synthase (EC 2.8.1.6), no gene assigned.
- S-Adenosyl-L-methionine + Dethiobiotin + Sulfur => Biotin + 5'-Deoxyadenosine + H+ + L-Methionine in the cytosol. Biotin synthase (EC 2.8.1.6), encoded by WP_015753592.1.
- D-Ribulose 5-phosphate => 3,4-dihydroxy-2-butanone 4-phosphate + Formate + H+ in the cytosol. 3,4-Dihydroxy-2-butanone-4-phosphate synthase (EC 4.1.99.12), encoded by WP_015754817.1.
- 4-(1-D-Ribitylamino)-5-aminouracil + 3,4-dihydroxy-2-butanone 4-phosphate => 6,7-Dimethyl-8-(1-D-ribityl)lumazine + 2 H2O + Phosphate in the cytosol. Riboflavin synthase (EC 2.5.1.78), encoded by WP_015755530.1 or (WP_015753453.1 and WP_015755530.1).
- 2 6,7-Dimethyl-8-(1-D-ribityl)lumazine => 4-(1-D-Ribitylamino)-5-aminouracil + Riboflavin in the cytosol. Riboflavin synthase (EC 2.5.1.9), encoded by WP_015755530.1 or (WP_015753453.1 and WP_015755530.1).
- H+ + NADPH + Riboflavin => NADP+ + Reduced riboflavin in the cytosol. Flavin reductase (EC 1.5.1.41), encoded by WP_015754148.1.
- H+ + NADH + Riboflavin => NAD+ + Reduced riboflavin in the cytosol. Flavin reductase (NAD) (EC 1.5.1.41), encoded by WP_015754148.1.
- ATP + Riboflavin => ADP + FMN + H+ in the cytosol. Riboflavin kinase (EC 2.7.1.26), encoded by WP_041326897.1.
- ATP + FMN + H+ => FAD + Diphosphate in the cytosol. FMN adenylyltransferase (EC 2.7.7.2), encoded by WP_041326897.1.
- D-Erythrose 4-phosphate + H2O + NAD+ <=> 4-Phospho-D-erythronate + 2 H+ + NADH in the cytosol. Erythrose 4-phosphate dehydrogenase (EC 1.2.1.72), encoded by WP_041327170.1.
- 4-Phospho-D-erythronate + NAD+ <=> H+ + NADH + 2-Oxo-3-hydroxy-4-phosphobutanoate in the cytosol. Erythronate 4-phosphate (4per) dehydrogenase (EC 1.1.1.290), encoded by WP_015752989.1.
- ATP + GDP => AMP + H+ + Guanosine 3',5'-bis(diphosphate) in the cytosol. GDP diphosphokinase (EC 2.7.6.5), encoded by WP_015755551.1.
- H2O + Guanosine 3',5'-bis(diphosphate) => GDP + Diphosphate in the cytosol. Guanosine-3',5'-bis(diphosphate) 3'-diphosphatase (EC 3.1.7.2), encoded by WP_015754276.1.
- Reduced glutathione + H2O => Cys-Gly + L-Glutamate in the periplasm. Glutathione hydralase (periplasmic) (EC 3.4.19, 3.4.19.13), encoded by WP_015754878.1.
- GTP + H2O => 2-Amino-4-hydroxy-6-(erythro-1,2,3-trihydroxypropyl)dihydropteridine triphosphate + Formate + H+ in the cytosol. GTP cyclohydrolase I (EC 3.5.4.16), encoded by WP_015754071.1 or WP_015755038.1 or WP_083760738.1.
- 2-Amino-4-hydroxy-6-(erythro-1,2,3-trihydroxypropyl)dihydropteridine triphosphate + H2O => Dihydroneopterin monophosphate + H+ + Diphosphate in the cytosol. Dihydroneopterin triphosphate pyrophosphatase (EC 3.6.1.67), encoded by WP_012813752.1 or WP_015753405.1 or WP_015754315.1.
- Dihydroneopterin monophosphate + H2O => Dihydroneopterin + Phosphate in the cytosol. Dihydroneopterin monophosphate dephosphorylase (EC 3.6.1.-), encoded by WP_012813752.1 or WP_015754315.1.
- Dihydroneopterin <=> 6-hydroxymethyl dihydropterin + Glycolaldehyde in the cytosol. Dihydroneopterin aldolase reversible (EC 4.1.2.25), encoded by WP_015755128.1 or WP_041327459.1.
- 6-hydroxymethyl dihydropterin + ATP => 6-hydroxymethyl-dihydropterin pyrophosphate + AMP + H+ in the cytosol. 6-hydroxymethyl-dihydropterin pyrophosphokinase (EC 2.7.6.3), no gene assigned.
- GTP + 3 H2O => 2,5-Diamino-6-(ribosylamino)-4-(3H)-pyrimidinone 5'-phosphate + Formate + 2 H+ + Diphosphate in the cytosol. GTP cyclohydrolase II (25drapp) (EC 3.5.4.25), encoded by WP_015754817.1.
- 2,5-Diamino-6-(ribosylamino)-4-(3H)-pyrimidinone 5'-phosphate + H+ + H2O => 5-Amino-6-(5'-phosphoribosylamino)uracil + Ammonium in the cytosol. Diaminohydroxyphosphoribosylaminopryrimidine deaminase (25drapp) (EC 3.5.4.26), encoded by WP_015755176.1.
- 5-Amino-6-(5'-phosphoribosylamino)uracil + H+ + NADPH => 5-Amino-6-(5'-phosphoribitylamino)uracil + NADP+ in the cytosol. 5-amino-6-(5-phosphoribosylamino)uracil reductase (EC 1.1.1.193), encoded by WP_015755176.1.
- 5-Amino-6-(5'-phosphoribitylamino)uracil + H2O => 4-(1-D-Ribitylamino)-5-aminouracil + Phosphate in the cytosol. Pyrimidine phosphatase (EC 3.1.3.-), no gene assigned.
- ATP + GTP => AMP + Guanosine 3'-diphosphate 5'-triphosphate + H+ in the cytosol. GTP diphosphokinase (EC 2.7.6.5), encoded by WP_015755551.1.
- Guanosine 3'-diphosphate 5'-triphosphate + H2O => GTP + Diphosphate in the cytosol. Guanosine 3'-diphosphate 5'-triphosphate 3'-diphosphatase (EC 3.1.7.2), encoded by WP_015754276.1.
- Chorismate <=> Isochorismate in the cytosol. Isochorismate synthase (EC 5.4.4.2), encoded by WP_015755110.1.
- Isopentenyl diphosphate <=> Dimethylallyl diphosphate in the cytosol. Isopentenyl-diphosphate D-isomerase (EC 5.3.3.2), encoded by WP_015755206.1 or WP_015755598.1.
- Dimethylallyl diphosphate + Isopentenyl diphosphate => Geranyl diphosphate + Diphosphate in the cytosol. Dimethylallyltranstransferase (EC 2.5.1.1), encoded by WP_015753099.1 or WP_015755791.1.
- Geranyl diphosphate + Isopentenyl diphosphate => Farnesyl diphosphate + Diphosphate in the cytosol. Geranyltranstransferase (EC 2.5.1.10), encoded by WP_015753099.1 or WP_015755791.1.
- Farnesyl diphosphate + 5 Isopentenyl diphosphate => All-trans-Octaprenyl diphosphate + 5 Diphosphate in the cytosol. Octaprenyl pyrophosphate synthase (EC 2.5.1.90), encoded by WP_015755791.1.
- Farnesyl diphosphate + 8 Isopentenyl diphosphate => 8 Diphosphate + Undecaprenyl diphosphate in the cytosol. Undecaprenyl diphosphate synthase (EC 2.5.1, 2.5.1.31, 2.5.1.), encoded by WP_015755848.1.
- H+ + Octanoyl-ACP (n-C8:0ACP) => Acyl carrier protein + Octanoate (protein bound) in the cytosol. Lipoyl(octanoyl) transferase, encoded by WP_015753842.1.
- [4Fe-4S] iron-sulfur cluster + 2 S-Adenosyl-L-methionine + H+ + NAD+ + Octanoate (protein bound) => [2Fe-2S] iron-sulfur cluster + 2 5'-Deoxyadenosine + 2 Fe2+ + Lipoate (protein bound) + 2 L-Methionine + NADH in the cytosol. Lipoate synthase, encoded by WP_015755679.1.
- [2Fe-2S] iron-sulfur cluster + S-Adenosyl-L-methionine + Dethiobiotin => [2Fe-1S] desulfurated iron-sulfur cluster + Biotin + 5'-Deoxyadenosine + H+ + L-Methionine in the cytosol. Biotin synthase, encoded by WP_015753592.1.
- [2Fe-1S] desulfurated iron-sulfur cluster + IscS with bound sulfur + IscU scaffold protein => 4 H+ + IscS sulfur acceptor protein + IscU with bound [2Fe-2S] cluster in the cytosol. ISC [2Fe-2S] regeneration, no gene assigned.
- L-Cysteine + IscS sulfur acceptor protein => L-Alanine + IscS with bound sulfur in the cytosol. ISC Cysteine desulfuration, encoded by WP_015753239.1 or WP_015754323.1.
- 4 H+ + IscU with bound [2Fe-2S] cluster => [2Fe-2S] iron-sulfur cluster + IscU scaffold protein in the cytosol. ISC [2Fe-2S] Transfer, no gene assigned.
- [2Fe-1S] desulfurated iron-sulfur cluster + ATP + H2O + SufBCD scaffold complex + SufSE with bound sulfur => ADP + 5 H+ + Phosphate + SufBCD with bound [2Fe-2S] cluster + SufSE sulfur acceptor complex in the cytosol. SUF [2Fe-2S] regeneration, encoded by WP_015753168.1 and WP_015753169.1 and WP_015753171.1 and WP_015753172.1 and WP_041327425.1.
- ATP + FADH2 + 2 Fe2+ + H2O + SufBCD with bound [2Fe-2S] cluster + 2 SufSE with bound sulfur => ADP + FAD + 7 H+ + Phosphate + SufBCD with two bound [2Fe-2S] clusters + 2 SufSE sulfur acceptor complex in the cytosol. SUF [2Fe-2S] Synthesis II, no gene assigned.
- FADH2 + 2 H+ + SufBCD with two bound [2Fe-2S] clusters => FAD + SufBCD with bound [4Fe-4S] cluster in the cytosol. SUF [4Fe-4S] Reduction, encoded by WP_015753168.1 and WP_015753169.1 and WP_041327425.1.
- 4 H+ + SufBCD with bound [4Fe-4S] cluster => [4Fe-4S] iron-sulfur cluster + SufBCD scaffold complex in the cytosol. SUF [4Fe-4S] Transfer, no gene assigned.
- 2 [4Fe-4S] iron-sulfur cluster + 2 H+ + Hydrogen peroxide => 2 [3Fe-4S] damaged iron-sulfur cluster + 2 Fe3+ + 2 H2O in the cytosol. Iron-sulfur cluster damage (peroxide, spontaneous), spontaneous (no gene).
- [3Fe-4S] damaged iron-sulfur cluster + Fe2+ => [4Fe-4S] iron-sulfur cluster in the cytosol. Iron-sulfur cluster repair, encoded by WP_015754128.1.
- L-Cysteine + SufSE sulfur acceptor complex => L-Alanine + SufSE with bound sulfur in the cytosol. SUF Cysteine desulfuration, encoded by (WP_015753171.1 and WP_015753172.1) or (WP_015753172.1 and WP_015754459.1).
- 3-Methyl-2-oxobutanoate + H2O + 5,10-Methylenetetrahydrofolate => 2-Dehydropantoate + 5,6,7,8-Tetrahydrofolate in the cytosol. 3-methyl-2-oxobutanoate hydroxymethyltransferase (EC 2.1.2.11), encoded by WP_015755118.1.
- 2-Dehydropantoate + H+ + NADPH => NADP+ + (R)-Pantoate in the cytosol. 2-dehydropantoate 2-reductase (EC 1.1.1.169), encoded by WP_015754848.1.
- H2O + NAD+ => AMP + 2 H+ + NMN in the cytosol. NAD diphosphatase (EC 3.6.1.9), encoded by WP_015755173.1.
- ATP + H+ + NMN => NAD+ + Diphosphate in the cytosol. Nicotinamide-nucleotide adenylyltransferase (EC 2.7.7.18), encoded by WP_015753120.1 or WP_015753615.1.
- ATP + NAD+ => ADP + H+ + NADP+ in the cytosol. NAD kinase (EC 2.7.1.23), encoded by WP_015755850.1.
- ATP + Deamino-NAD+ + Ammonium => AMP + H+ + NAD+ + Diphosphate in the cytosol. NAD synthase (nh3) (EC 6.3.1.5), encoded by WP_015755784.1.
- H2O + NMN => Phosphate + N Ribosylnicotinamide C11H15N2O5 in the extracellular space. Nmn hydrolysis (EC 3.1.3.5), encoded by WP_015755597.1.
- H2O + Nicotinamide => Nicotinate + Ammonium in the cytosol. Nicotinamidase (EC 3.5.1.19), no gene assigned.
- N-((R)-4-Phosphopantothenoyl)-L-cysteine + H+ => CO2 + Pantetheine 4'-phosphate in the cytosol. Phosphopantothenoylcysteine decarboxylase (EC 4.1.1.36), encoded by WP_015755165.1.
- ATP + H+ + Pantetheine 4'-phosphate => Dephospho-CoA + Diphosphate in the cytosol. Pantetheine-phosphate adenylyltransferase (EC 2.7.7.3), encoded by WP_015755649.1.
- ATP + Dephospho-CoA => ADP + CoA + H+ in the cytosol. Dephospho-CoA kinase (EC 2.7.1.24), encoded by WP_015755159.1.
- ATP + Pyridoxal => ADP + H+ + Pyridoxal 5'-phosphate in the cytosol. Pyridoxal kinase (EC 2.7.1.35), no gene assigned.
- ATP + Thiamin => ADP + H+ + Thiamin monophosphate in the cytosol. Thiamine kinase (EC 2.7.1.89), no gene assigned.
- ATP + Thiamin monophosphate => ADP + Thiamine diphosphate in the cytosol. Thiamine-phosphate kinase (EC 2.7.4.16), encoded by WP_015753164.1.